Peptidoglycan biosynthesis in Zhongshania antarctica

Class: Cell wall biogenesis. Proteins placed by automatic annotation (unreviewed entries).

Member: D-alanine--D-alanine ligase (EC 6.3.2.4). Genes: ddl (HNQ57_002383, A0A840R696)
  2 D-alanine + ATP = D-alanyl-D-alanine + ADP + phosphate + H(+) [RHEA:11224]
Member: UDP-N-acetylmuramate dehydrogenase (EC 1.3.1.98). Genes: murB (HNQ57_001699, A0A840R4T3)
  UDP-N-acetyl-alpha-D-muramate + NADP(+) = UDP-N-acetyl-3-O-(1-carboxyvinyl)-alpha-D-glucosamine + NADPH + H(+) [RHEA:12248]
Member: glutamate racemase (EC 5.1.1.3). Genes: murI (HNQ57_002108, A0A840R5Z9)
  L-glutamate = D-glutamate [RHEA:12813]
Member: UDP-N-acetylmuramoyl-L-alanine--D-glutamate ligase (EC 6.3.2.9). Genes: murD (HNQ57_002387, A0A840R6E4)
  UDP-N-acetyl-alpha-D-muramoyl-L-alanine + D-glutamate + ATP = UDP-N-acetyl-alpha-D-muramoyl-L-alanyl-D-glutamate + ADP + phosphate + H(+) [RHEA:16429]
Member: UDP-N-acetylglucosamine 1-carboxyvinyltransferase (EC 2.5.1.7). Genes: murA (HNQ57_002413, A0A840R6D2)
  phosphoenolpyruvate + UDP-N-acetyl-alpha-D-glucosamine = UDP-N-acetyl-3-O-(1-carboxyvinyl)-alpha-D-glucosamine + phosphate [RHEA:18681]
Member: UDP-N-acetylmuramate--L-alanine ligase (EC 6.3.2.8). Genes: murC (HNQ57_002384, A0A840R4M4)
  UDP-N-acetyl-alpha-D-muramate + L-alanine + ATP = UDP-N-acetyl-alpha-D-muramoyl-L-alanine + ADP + phosphate + H(+) [RHEA:23372]
Member: UDP-N-acetylmuramoyl-L-alanyl-D-glutamate--2,6-diaminopimelate ligase (EC 6.3.2.13). Genes: murE (HNQ57_002390, A0A840R6X8)
  UDP-N-acetyl-alpha-D-muramoyl-L-alanyl-D-glutamate + meso-2,6-diaminopimelate + ATP = UDP-N-acetyl-alpha-D-muramoyl-L-alanyl-gamma-D-glutamyl-meso-2,6-diaminopimelate + ADP + phosphate + H(+) [RHEA:23676]
Member: peptidoglycan glycosyltransferase (EC 2.4.99.28). Genes: HNQ57_000515 (A0A840R119), mtgA (HNQ57_001013, A0A840R2S6), ftsW (HNQ57_002386, A0A840R5L1), mrdB (HNQ57_002476, A0A840R5U9), HNQ57_002987 (A0A840R747), HNQ57_002861 (A0A840R8A5)
  [GlcNAc-(1->4)-Mur2Ac(oyl-L-Ala-gamma-D-Glu-L-Lys-D-Ala-D-Ala)](n)-di-trans,octa-cis-undecaprenyl diphosphate + beta-D-GlcNAc-(1->4)-Mur2Ac(oyl-L-Ala-gamma-D-Glu-L-Lys-D-Ala-D-Ala)-di-trans,octa-cis-undecaprenyl diphosphate = [GlcNAc-(1->4)-Mur2Ac(oyl-L-Ala-gamma-D-Glu-L-Lys-D-Ala-D-Ala)](n+1)-di-trans,octa-cis-undecaprenyl diphosphate + di-trans,octa-cis-undecaprenyl diphosphate + H(+) [RHEA:23708]
Member: UDP-N-acetylmuramoyl-tripeptide--D-alanyl-D-alanine ligase (EC 6.3.2.10). Genes: murF (HNQ57_002389, A0A840R6U7)
  D-alanyl-D-alanine + UDP-N-acetyl-alpha-D-muramoyl-L-alanyl-gamma-D-glutamyl-meso-2,6-diaminopimelate + ATP = UDP-N-acetyl-alpha-D-muramoyl-L-alanyl-gamma-D-glutamyl-meso-2,6-diaminopimeloyl-D-alanyl-D-alanine + ADP + phosphate + H(+) [RHEA:28374]
Member: phospho-N-acetylmuramoyl-pentapeptide-transferase (EC 2.7.8.13). Genes: mraY (HNQ57_002388, A0A840R4F3)
  UDP-N-acetyl-alpha-D-muramoyl-L-alanyl-gamma-D-glutamyl-meso-2,6-diaminopimeloyl-D-alanyl-D-alanine + di-trans,octa-cis-undecaprenyl phosphate = di-trans,octa-cis-undecaprenyl diphospho-N-acetyl-alpha-D-muramoyl-L-alanyl-D-glutamyl-meso-2,6-diaminopimeloyl-D-alanyl-D-alanine + UMP [RHEA:28386]
Member: undecaprenyldiphospho-muramoylpentapeptide beta-N-acetylglucosaminyltransferase (EC 2.4.1.227). Genes: murG (HNQ57_002385, A0A840R6I9)
  di-trans,octa-cis-undecaprenyl diphospho-N-acetyl-alpha-D-muramoyl-L-alanyl-D-glutamyl-meso-2,6-diaminopimeloyl-D-alanyl-D-alanine + UDP-N-acetyl-alpha-D-glucosamine = di-trans,octa-cis-undecaprenyl diphospho-[N-acetyl-alpha-D-glucosaminyl-(1->4)]-N-acetyl-alpha-D-muramoyl-L-alanyl-D-glutamyl-meso-2,6-diaminopimeloyl-D-alanyl-D-alanine + UDP + H(+) [RHEA:31227]
Other members. Genes: HNQ57_001786 (A0A840R3Z4), murJ (HNQ57_002326, A0A840R5F3), HNQ57_002473 (A0A840R6I0), mrdA (HNQ57_002477, A0A840R6P0), ftsI (HNQ57_002391, A0A840R6T8)
